Organism: Cellulomonas shaoxiangyii. Proteins placed by automatic annotation (unreviewed entries).

Other members. Genes: E5225_03895 (A0A4P7SGL9)

Pathway: acetoin degradation (ketone degradation) in Cellulomonas shaoxiangyii.
